A KEGG organism pathway
Organism: Cupriavidus malaysiensis (Prokaryotes > Bacteria > Betaproteobacteria > Cupriavidus)
Projected from a reference pathway through KEGG orthologs, so not all of it need apply to this organism.
Only part of this genome's gene assignments is listed here.

Reactions
* Anthranilate => Anthraniloyl-CoA. ATP + Anthranilate + CoA <=> AMP + Diphosphate + Anthraniloyl-CoA (R00982, EC 6.2.1.32). Catalysed by 2-aminobenzoate-CoA ligase: BKK80_15170.
* Anthraniloyl-CoA => 2-Amino-5-oxocyclohex-1-enecarbonyl-CoA. Anthraniloyl-CoA + Oxygen + 2 NADH + 2 H+ <=> 2-Amino-5-oxocyclohex-1-enecarbonyl-CoA + H2O + 2 NAD+ (R03998, EC 1.14.13.40). Catalysed by anthraniloyl-CoA monooxygenase: BKK80_15190.
* Anthraniloyl-CoA => 2-Amino-5-oxocyclohex-1-enecarbonyl-CoA. Anthraniloyl-CoA + Oxygen + 2 NADPH + 2 H+ <=> 2-Amino-5-oxocyclohex-1-enecarbonyl-CoA + H2O + 2 NADP+ (R03999, EC 1.14.13.40). Catalysed by anthraniloyl-CoA monooxygenase: BKK80_15190.
* Benzoyl phosphate => Benzoate. Benzoyl phosphate + H2O <=> Benzoate + Orthophosphate (R01421, EC 3.6.1.7). Catalysed by acylphosphatase: BKK80_18845.
* Benzoate => Benzoyl-CoA. ATP + Benzoate + CoA <=> AMP + Diphosphate + Benzoyl-CoA (R01422, EC 6.2.1.25). Catalysed by benzoate-CoA ligase: BKK80_12955, BKK80_29555.
* Vanillate => 3,4-Dihydroxybenzoate. Vanillate + Oxygen + NADH + H+ <=> 3,4-Dihydroxybenzoate + NAD+ + H2O + Formaldehyde (R05274, EC 1.14.13.82). Catalysed by vanillate monooxygenase: BKK80_21645.
* 3,4-Dihydroxybenzoate => 4-Carboxy-2-hydroxymuconate semialdehyde. 3,4-Dihydroxybenzoate + Oxygen <=> 4-Carboxy-2-hydroxymuconate semialdehyde (R01632, EC 1.13.11.8). Catalysed by protocatechuate 4,5-dioxygenase, beta chain: BKK80_32575.
* 4-Hydroxybenzaldehyde => 4-Hydroxybenzoate. 4-Hydroxybenzaldehyde + NAD+ + H2O <=> 4-Hydroxybenzoate + NADH + H+ (R01293, EC 1.2.1.28). Catalysed by benzaldehyde dehydrogenase (NAD): BKK80_12085, BKK80_22825.
* 4-Hydroxyphenylglyoxylate => 4-Hydroxybenzaldehyde. 4-Hydroxyphenylglyoxylate <=> 4-Hydroxybenzaldehyde + CO2 (R02672, EC 4.1.1.7). Catalysed by benzoylformate decarboxylase: BKK80_12080.
* Parathion => Paraoxon. Parathion + [Reduced NADPH---hemoprotein reductase] + Oxygen <=> Paraoxon + [Oxidized NADPH---hemoprotein reductase] + Sulfur + H2O (R05259, EC 1.14.14.1). Catalysed by cytochrome P450 / NADPH-cytochrome P450 reductase: BKK80_00460.
* Links Ferulate and Feruloyl-CoA. Ferulate + CoA + ATP <=> Feruloyl-CoA + Products of ATP breakdown (R05744, EC 6.2.1.34). Catalysed by trans-feruloyl-CoA synthase: BKK80_26380, BKK80_32535.
* alpha-Oxo-benzeneacetic acid => Benzaldehyde. alpha-Oxo-benzeneacetic acid <=> Benzaldehyde + CO2 (R01764, EC 4.1.1.7). Catalysed by benzoylformate decarboxylase: BKK80_12080.
* Benzaldehyde => Benzoate. Benzaldehyde + NAD+ + H2O <=> Benzoate + NADH + H+ (R01419, EC 1.2.1.28). Catalysed by benzaldehyde dehydrogenase (NAD): BKK80_12085, BKK80_22825.
* Phenol => 4-Hydroxybenzoate. 4-Hydroxybenzoate <=> Phenol + CO2 (R01238, EC 4.1.1.61). Catalysed by flavin prenyltransferase: BKK80_19085.
* Nitrobenzene => Catechol. Nitrobenzene + Oxygen + NADH + H+ <=> Catechol + Nitrite + NAD+ (R07706, EC 1.14.12.23). Catalysed by naphthalene 1,2-dioxygenase ferredoxin reductase component: BKK80_25160.
* Crotonoyl-CoA => (S)-3-Hydroxybutanoyl-CoA. (S)-3-Hydroxybutanoyl-CoA <=> Crotonoyl-CoA + H2O (R03026, EC 4.2.1.17). Catalysed by enoyl-CoA hydratase: BKK80_18760.
* Benzonitrile => Benzoate. Benzonitrile + 2 H2O <=> Benzoate + Ammonia (R05591, EC 3.5.5.1). Catalysed by nitrilase: BKK80_30560.
* Benzonitrile => Benzamide. Benzonitrile + H2O <=> Benzamide (R05596, EC 4.2.1.84). Catalysed by nitrile hydratase subunit alpha: BKK80_23005; nitrile hydratase subunit beta: BKK80_23000.
* Benzamide => Benzoate. Benzamide + H2O <=> Benzoate + Ammonia (R05590, EC 3.5.1.4). Catalysed by amidase: BKK80_03845, BKK80_10520, BKK80_11840, BKK80_19225, BKK80_22890, BKK80_23555, BKK80_24725, BKK80_26870, BKK80_28210, BKK80_33305, BKK80_33500.
* 3-O-Methylgallate => 2-Pyrone-4,6-dicarboxylate. 3-O-Methylgallate + Oxygen <=> 2-Pyrone-4,6-dicarboxylate + Methanol (R04280, EC 1.13.11.8). Catalysed by protocatechuate 4,5-dioxygenase, beta chain: BKK80_32575.
* Gallate => (1E)-4-Oxobut-1-ene-1,2,4-tricarboxylate. Gallate + Oxygen <=> (1E)-4-Oxobut-1-ene-1,2,4-tricarboxylate (R09565, EC 1.13.11.8). Catalysed by protocatechuate 4,5-dioxygenase, beta chain: BKK80_32575.
* 3-O-Methylgallate => 4-Carboxy-2-hydroxy-6-methoxy-6-oxohexa-2,4-dienoate. 3-O-Methylgallate + Oxygen <=> 4-Carboxy-2-hydroxy-6-methoxy-6-oxohexa-2,4-dienoate (R09272, EC 1.13.11.8). Catalysed by protocatechuate 4,5-dioxygenase, beta chain: BKK80_32575.
* 5,5'-Dehydrodivanillate => 2,2',3-Trihydroxy-3'-methoxy-5,5'-dicarboxybiphenyl. 5,5'-Dehydrodivanillate + Oxygen + NADPH + H+ <=> 2,2',3-Trihydroxy-3'-methoxy-5,5'-dicarboxybiphenyl + NADP+ + H2O + Formaldehyde (R09275). Catalysed by 5,5'-dehydrodivanillate O-demethylase oxygenase subunit: BKK80_26530.
* 3-Hydroxyaminophenol <=> Aminohydroquinone (R06988, EC 5.4.4.3). Catalysed by 3-(hydroxyamino)phenol mutase: BKK80_14615.
* 3-Hydroxyaminophenol <=> 4-Aminocatechol (R09284, EC 5.4.4.3). Catalysed by 3-(hydroxyamino)phenol mutase: BKK80_14615.

The pathway described above: Aminobenzoate degradation - Cupriavidus malaysiensis
KEGG pathway cup00627
Class: Metabolism > Xenobiotics biodegradation and metabolism
